NGA1 targets
Arabidopsis thaliana, PlantRegMap

Transcription factor gene: AT2G46870

Targets from ChIP-seq or literature (1):
SHP1
